L-valine biosynthesis in Thermanaerovibrio acidaminovorans DSM 6589

Class: Amino-acid biosynthesis. Proteins placed by automatic annotation (unreviewed entries).

Sub-pathway: L-valine from pyruvate
Step 1 of 4: acetolactate synthase (EC 2.2.1.6). Genes: Taci_1607 (D1B737), Taci_1613 (D1B743)
  2 pyruvate + H(+) = (2S)-2-acetolactate + CO2 [RHEA:25249]
Step 2 of 4: ketol-acid reductoisomerase (NADP(+)) (EC 1.1.1.86); ketol-acid reductoisomerase [NAD(P)(+)] (EC 1.1.1.383). Genes: ilvC (Taci_1608, D1B738)
  (2R)-2,3-dihydroxy-3-methylbutanoate + NADP(+) = (2S)-2-acetolactate + NADPH + H(+) [RHEA:22068]
  (2R,3R)-2,3-dihydroxy-3-methylpentanoate + NADP(+) = (S)-2-ethyl-2-hydroxy-3-oxobutanoate + NADPH + H(+) [RHEA:13493]
Step 3 of 4: dihydroxy-acid dehydratase (EC 4.2.1.9). Genes: ilvD (Taci_1614, D1B744)
  (2R,3R)-2,3-dihydroxy-3-methylpentanoate = (S)-3-methyl-2-oxopentanoate + H2O [RHEA:27694]
  (2R)-2,3-dihydroxy-3-methylbutanoate = 3-methyl-2-oxobutanoate + H2O [RHEA:24809]
Step 4 of 4: branched-chain-amino-acid transaminase (EC 2.6.1.42). Genes: ilvE (Taci_1615, D1B745)
  L-isoleucine + 2-oxoglutarate = (S)-3-methyl-2-oxopentanoate + L-glutamate [RHEA:24801]
  L-leucine + 2-oxoglutarate = 4-methyl-2-oxopentanoate + L-glutamate [RHEA:18321]
  L-valine + 2-oxoglutarate = 3-methyl-2-oxobutanoate + L-glutamate [RHEA:24813]
